Glycolate biosynthesis in Vibrio palustris

Class: Organic acid metabolism. Proteins placed by automatic annotation (unreviewed entries).

Sub-pathway: glycolate from 2-phosphoglycolate
Step 1 of 1: phosphoglycolate phosphatase (EC 3.1.3.18). Genes: gph (VPAL9027_01692, A0A1R4B465)
  2-phosphoglycolate + H2O = glycolate + phosphate [RHEA:14369]
